Organism: Rattus norvegicus (translated from human by orthology)
Evidence: text mining, prediction, high-throughput screens or automatic expansion of pathway diagrams; not curated as such by hand

Text-mined or predicted regulation:
Phosphorylation at Ser181 by Map4k3 [REACH; PMID 32662822]
Phosphorylation at Ser197 by Gsk3b [REACH, Sparser; PMID 28656016, 29992949, 30849994, 32662822]; Mtor [REACH; PMID 31987928, 32662822]
Phosphorylation at Ser201 by Gsk3b [REACH; PMID 32662822]; Lamp1 [Sparser; PMID 33568192]; Map4k3 [Sparser; PMID 33751445]
Phosphorylation at Ser526 by Mtor [REACH; PMID 31987928]

Target: Tfeb
Identifier: Q4KLM8